L-alanine degradation via transaminase pathway in Pseudomassariella vexata

Class: Amino-acid degradation. Proteins placed by automatic annotation (unreviewed entries).

Other members. Genes: BCR38DRAFT_411136 (A0A1Y2DPZ5)
